Ascorbate and aldarate metabolism - Xiashengella succiniciproducens
KEGG pathway alkq00053
Organism: Xiashengella succiniciproducens (Prokaryotes > Bacteria > Bacteroidota > Xiashengella)
Genes are placed on KEGG's reference pathway by orthology. The organism may not use every step.
Class: Metabolism > Carbohydrate metabolism

## UDP-GlcA/GalA biosynthesis, UDP-Glc => UDP-GlcA => UDP-GalA (module M00999, complete in this genome)
Step 1: UDP-glucose => UDP-glucuronate. UDP-glucose + H2O + 2 NAD+ <=> UDP-glucuronate + 2 NADH + 2 H+ (R00286, EC 1.1.1.22). Catalysed by UDPglucose 6-dehydrogenase: M9189_12330.
Step 2: UDP-glucuronate <=> UDP-D-galacturonate (R01385, EC 5.1.3.6). Catalysed by UDP-glucuronate 4-epimerase: M9189_00605.

## Further reactions
- beta-D-Glucuronoside => D-Glucuronate. H2O + beta-D-Glucuronoside <=> D-Glucuronate + Alcohol (R01478, EC 3.2.1.31). Catalysed by beta-glucuronidase: M9189_02520.
- L-Ribulose 5-phosphate <=> D-Xylulose 5-phosphate (R05850, EC 5.1.3.4). Catalysed by L-ribulose-5-phosphate 4-epimerase: M9189_01525.
- D-Glucuronolactone <=> D-Glucarate. D-Glucuronolactone + NAD+ + 2 H2O <=> D-Glucarate + NADH + H+ (R02957, EC 1.2.1.3). Catalysed by aldehyde dehydrogenase (NAD+): M9189_07715.
- 2,5-Dioxopentanoate <=> 2-Oxoglutarate. 2,5-Dioxopentanoate + NADP+ + H2O <=> 2-Oxoglutarate + NADPH + H+ (R00264, EC 1.2.1.3). Catalysed by aldehyde dehydrogenase (NAD+): M9189_07715.

## Modules complete in this genome
- UDP-GlcA/GalA biosynthesis, UDP-Glc => UDP-GlcA => UDP-GalA (M00999)
